Lipoic acid metabolism - Novosphingobium humi
KEGG pathway nhum00785
Organism: Novosphingobium humi (Prokaryotes > Bacteria > Alphaproteobacteria > Novosphingobium)
Projected from a reference pathway through KEGG orthologs, so not all of it need apply to this organism.
Only part of this genome's gene assignments is listed here.
Class: Metabolism > Metabolism of cofactors and vitamins

Pyruvate oxidation, pyruvate => acetyl-CoA (module M00307, complete in this genome):
Step 1: Pyruvate + Thiamin diphosphate => 2-(alpha-Hydroxyethyl)thiamine diphosphate. Pyruvate + Thiamin diphosphate <=> 2-(alpha-Hydroxyethyl)thiamine diphosphate + CO2 (R00014, EC 1.2.4.1). Catalysed by pyruvate dehydrogenase E1 component subunit alpha: pdhA (PQ457_05255); pyruvate dehydrogenase E1 component subunit beta: PQ457_05260.
Step 2: 2-(alpha-Hydroxyethyl)thiamine diphosphate + Enzyme N6-(lipoyl)lysine <=> [Dihydrolipoyllysine-residue acetyltransferase] S-acetyldihydrolipoyllysine + Thiamin diphosphate (R03270, EC 1.2.4.1). Catalysed by pyruvate dehydrogenase E1 component subunit alpha: pdhA; pyruvate dehydrogenase E1 component subunit beta: PQ457_05260.
Step 3: [Dihydrolipoyllysine-residue acetyltransferase] S-acetyldihydrolipoyllysine => Acetyl-CoA + Enzyme N6-(dihydrolipoyl)lysine. Acetyl-CoA + Enzyme N6-(dihydrolipoyl)lysine <=> CoA + [Dihydrolipoyllysine-residue acetyltransferase] S-acetyldihydrolipoyllysine (R02569, EC 2.3.1.12). Catalysed by pyruvate dehydrogenase E2 component (dihydrolipoyllysine-residue acetyltransferase): PQ457_05780, PQ457_22015.
Alternative to steps 1-3: Pyruvate => Acetyl-CoA. Pyruvate + CoA + NAD+ <=> Acetyl-CoA + CO2 + NADH + H+ (R00209, EC 1.2.1.104). Catalysed by pyruvate dehydrogenase E1 component subunit alpha: pdhA; pyruvate dehydrogenase E1 component subunit beta: PQ457_05260; dihydrolipoyl dehydrogenase: lpdA (PQ457_05790), lpdA (PQ457_09070); pyruvate dehydrogenase E2 component (dihydrolipoyllysine-residue acetyltransferase): PQ457_05780, PQ457_22015.
Step 4: Enzyme N6-(dihydrolipoyl)lysine <=> Enzyme N6-(lipoyl)lysine. Enzyme N6-(dihydrolipoyl)lysine + NAD+ <=> Enzyme N6-(lipoyl)lysine + NADH + H+ (R07618, EC 1.8.1.4). Catalysed by dihydrolipoyl dehydrogenase: lpdA.

Lipoic acid biosynthesis, plants and bacteria, octanoyl-ACP => dihydrolipoyl-E2/H (module M00881, complete in this genome):
Step 1: Octanoyl-[acp] => [Lipoyl-carrier protein E2]-N6-octanoyl-L-lysine. Octanoyl-[acp] + Lipoyl-carrier protein E2 <=> [Lipoyl-carrier protein E2]-N6-octanoyl-L-lysine + Acyl-carrier protein (R12427, EC 2.3.1.181). Catalysed by lipoyl(octanoyl) transferase: lipB (PQ457_14410).
Step 2: [Lipoyl-carrier protein E2]-N6-octanoyl-L-lysine => Enzyme N6-(dihydrolipoyl)lysine. [Lipoyl-carrier protein E2]-N6-octanoyl-L-lysine + [Fe-S] cluster scaffold protein carrying a [4Fe-4S]2+ cluster + 2 S-Adenosyl-L-methionine + 2 Reduced [2Fe-2S] ferredoxin + 8 H+ <=> Enzyme N6-(dihydrolipoyl)lysine + [Fe-S] cluster scaffold protein + 2 Hydrogen sulfide + 4 Fe2+ + 2 L-Methionine + 2 5'-Deoxyadenosine + 2 Oxidized [2Fe-2S] ferredoxin (R12423, EC 2.8.1.8). Catalysed by lipoyl synthase: lipA (PQ457_07580).
Step 3: From the substrate of step 1: Octanoyl-[acp] => [Glycine cleavage system H]-N6-octanoyl-L-lysine. Octanoyl-[acp] + Glycine cleavage system H <=> [Glycine cleavage system H]-N6-octanoyl-L-lysine + Acyl-carrier protein (R12428, EC 2.3.1.181). Catalysed by lipoyl(octanoyl) transferase: lipB.
Step 4: [Glycine cleavage system H]-N6-octanoyl-L-lysine => Dihydrolipoylprotein. [Glycine cleavage system H]-N6-octanoyl-L-lysine + [Fe-S] cluster scaffold protein carrying a [4Fe-4S]2+ cluster + 2 S-Adenosyl-L-methionine + 2 Reduced [2Fe-2S] ferredoxin + 8 H+ <=> Dihydrolipoylprotein + [Fe-S] cluster scaffold protein + 2 Hydrogen sulfide + 4 Fe2+ + 2 L-Methionine + 2 5'-Deoxyadenosine + 2 Oxidized [2Fe-2S] ferredoxin (R12424, EC 2.8.1.8). Catalysed by lipoyl synthase: lipA.

Glycine cleavage system (module M00621, complete in this genome):
Step 1: Glycine + Lipoylprotein <=> [Protein]-S8-aminomethyldihydrolipoyllysine + CO2 (R03425, EC 1.4.4.2). Catalysed by glycine cleavage system P protein (glycine dehydrogenase) subunit 1: gcvPA (PQ457_07280); glycine cleavage system P protein (glycine dehydrogenase) subunit 2: gcvPB (PQ457_07285).
Step 2: [Protein]-S8-aminomethyldihydrolipoyllysine + Tetrahydrofolate <=> Dihydrolipoylprotein + 5,10-Methylenetetrahydrofolate + Ammonia (R04125, EC 2.1.2.10). Catalysed by glycine cleavage system T protein (aminomethyltransferase): gcvT (PQ457_07270).
Step 3: Dihydrolipoylprotein <=> Lipoylprotein. Dihydrolipoylprotein + NAD+ <=> Lipoylprotein + NADH + H+ (R03815, EC 1.8.1.4). Catalysed by dihydrolipoyl dehydrogenase: lpdA.
Step 4: From the substrate of step 2: Glycine + Tetrahydrofolate => Ammonia + 5,10-Methylenetetrahydrofolate. Glycine + Tetrahydrofolate + NAD+ <=> 5,10-Methylenetetrahydrofolate + Ammonia + CO2 + NADH + H+ (R01221, EC 1.4.1.27). Catalysed by glycine cleavage system P protein (glycine dehydrogenase) subunit 1: gcvPA; glycine cleavage system P protein (glycine dehydrogenase) subunit 2: gcvPB; dihydrolipoyl dehydrogenase: lpdA; glycine cleavage system T protein (aminomethyltransferase): gcvT; glycine cleavage system H protein: gcvH (PQ457_07275).

Further reactions:
Links Enzyme N6-(dihydrolipoyl)lysine + 2-Methylpropanoyl-CoA and [Dihydrolipoyllysine-residue (2-methylpropanoyl)transferase] S-(2-methylpropanoyl)dihydrolipoyllysine. 2-Methylpropanoyl-CoA + Enzyme N6-(dihydrolipoyl)lysine <=> CoA + [Dihydrolipoyllysine-residue (2-methylpropanoyl)transferase] S-(2-methylpropanoyl)dihydrolipoyllysine (R02662, EC 2.3.1.168). Catalysed by 2-oxoisovalerate dehydrogenase E2 component (dihydrolipoyl transacylase): PQ457_21025.
Links Enzyme N6-(dihydrolipoyl)lysine + (S)-2-Methylbutanoyl-CoA and [Dihydrolipoyllysine-residue (2-methylpropanoyl)transferase] S-(2-methylbutanoyl)dihydrolipoyllysine. (S)-2-Methylbutanoyl-CoA + Enzyme N6-(dihydrolipoyl)lysine <=> CoA + [Dihydrolipoyllysine-residue (2-methylpropanoyl)transferase] S-(2-methylbutanoyl)dihydrolipoyllysine (R03174, EC 2.3.1.168). Catalysed by 2-oxoisovalerate dehydrogenase E2 component (dihydrolipoyl transacylase): PQ457_21025.
Links Enzyme N6-(dihydrolipoyl)lysine + 3-Methylbutanoyl-CoA and [Dihydrolipoyllysine-residue (2-methylpropanoyl)transferase] S-(3-methylbutanoyl)dihydrolipoyllysine. 3-Methylbutanoyl-CoA + Enzyme N6-(dihydrolipoyl)lysine <=> CoA + [Dihydrolipoyllysine-residue (2-methylpropanoyl)transferase] S-(3-methylbutanoyl)dihydrolipoyllysine (R04097, EC 2.3.1.168). Catalysed by 2-oxoisovalerate dehydrogenase E2 component (dihydrolipoyl transacylase): PQ457_21025.
2-Oxoglutarate + Thiamin diphosphate => 3-Carboxy-1-hydroxypropyl-ThPP. 2-Oxoglutarate + Thiamin diphosphate <=> 3-Carboxy-1-hydroxypropyl-ThPP + CO2 (R00621, EC 1.2.4.2). Catalysed by 2-oxoglutarate dehydrogenase E1 component: PQ457_09060.
3-Carboxy-1-hydroxypropyl-ThPP + Enzyme N6-(lipoyl)lysine <=> [Dihydrolipoyllysine-residue succinyltransferase] S-succinyldihydrolipoyllysine + Thiamin diphosphate (R03316, EC 1.2.4.2). Catalysed by 2-oxoglutarate dehydrogenase E1 component: PQ457_09060.
Links Thiamin diphosphate + 3-Methyl-2-oxobutanoic acid and 2-Methyl-1-hydroxypropyl-ThPP. 3-Methyl-2-oxobutanoic acid + Thiamin diphosphate <=> 2-Methyl-1-hydroxypropyl-ThPP + CO2 (R07599, EC 1.2.4.4). Catalysed by 2-oxoisovalerate dehydrogenase E1 component subunit alpha: PQ457_21035; 2-oxoisovalerate dehydrogenase E1 component subunit beta: PQ457_21030.
Links 2-Methyl-1-hydroxypropyl-ThPP + Enzyme N6-(lipoyl)lysine and Thiamin diphosphate + [Dihydrolipoyllysine-residue (2-methylpropanoyl)transferase] S-(2-methylpropanoyl)dihydrolipoyllysine. 2-Methyl-1-hydroxypropyl-ThPP + Enzyme N6-(lipoyl)lysine <=> [Dihydrolipoyllysine-residue (2-methylpropanoyl)transferase] S-(2-methylpropanoyl)dihydrolipoyllysine + Thiamin diphosphate (R07600, EC 1.2.4.4). Catalysed by 2-oxoisovalerate dehydrogenase E1 component subunit alpha: PQ457_21035; 2-oxoisovalerate dehydrogenase E1 component subunit beta: PQ457_21030.
Links Thiamin diphosphate + 4-Methyl-2-oxopentanoate and 3-Methyl-1-hydroxybutyl-ThPP. 4-Methyl-2-oxopentanoate + Thiamin diphosphate <=> 3-Methyl-1-hydroxybutyl-ThPP + CO2 (R07601, EC 1.2.4.4). Catalysed by 2-oxoisovalerate dehydrogenase E1 component subunit alpha: PQ457_21035; 2-oxoisovalerate dehydrogenase E1 component subunit beta: PQ457_21030.
Links 3-Methyl-1-hydroxybutyl-ThPP + Enzyme N6-(lipoyl)lysine and Thiamin diphosphate + [Dihydrolipoyllysine-residue (2-methylpropanoyl)transferase] S-(3-methylbutanoyl)dihydrolipoyllysine. 3-Methyl-1-hydroxybutyl-ThPP + Enzyme N6-(lipoyl)lysine <=> [Dihydrolipoyllysine-residue (2-methylpropanoyl)transferase] S-(3-methylbutanoyl)dihydrolipoyllysine + Thiamin diphosphate (R07602, EC 1.2.4.4). Catalysed by 2-oxoisovalerate dehydrogenase E1 component subunit alpha: PQ457_21035; 2-oxoisovalerate dehydrogenase E1 component subunit beta: PQ457_21030.
Links Thiamin diphosphate + (S)-3-Methyl-2-oxopentanoic acid and 2-Methyl-1-hydroxybutyl-ThPP. (S)-3-Methyl-2-oxopentanoic acid + Thiamin diphosphate <=> 2-Methyl-1-hydroxybutyl-ThPP + CO2 (R07603, EC 1.2.4.4). Catalysed by 2-oxoisovalerate dehydrogenase E1 component subunit alpha: PQ457_21035; 2-oxoisovalerate dehydrogenase E1 component subunit beta: PQ457_21030.
Links 2-Methyl-1-hydroxybutyl-ThPP + Enzyme N6-(lipoyl)lysine and Thiamin diphosphate + [Dihydrolipoyllysine-residue (2-methylpropanoyl)transferase] S-(2-methylbutanoyl)dihydrolipoyllysine. 2-Methyl-1-hydroxybutyl-ThPP + Enzyme N6-(lipoyl)lysine <=> [Dihydrolipoyllysine-residue (2-methylpropanoyl)transferase] S-(2-methylbutanoyl)dihydrolipoyllysine + Thiamin diphosphate (R07604, EC 1.2.4.4). Catalysed by 2-oxoisovalerate dehydrogenase E1 component subunit alpha: PQ457_21035; 2-oxoisovalerate dehydrogenase E1 component subunit beta: PQ457_21030.
[Dihydrolipoyllysine-residue succinyltransferase] S-glutaryldihydrolipoyllysine => Enzyme N6-(dihydrolipoyl)lysine + Glutaryl-CoA. Glutaryl-CoA + Enzyme N6-(dihydrolipoyl)lysine <=> CoA + [Dihydrolipoyllysine-residue succinyltransferase] S-glutaryldihydrolipoyllysine (R02571, EC 2.3.1.61). Catalysed by 2-oxoglutarate dehydrogenase E2 component (dihydrolipoamide succinyltransferase): odhB (PQ457_09065).
[Dihydrolipoyllysine-residue succinyltransferase] S-succinyldihydrolipoyllysine => Succinyl-CoA + Enzyme N6-(dihydrolipoyl)lysine. Succinyl-CoA + Enzyme N6-(dihydrolipoyl)lysine <=> CoA + [Dihydrolipoyllysine-residue succinyltransferase] S-succinyldihydrolipoyllysine (R02570, EC 2.3.1.61). Catalysed by 2-oxoglutarate dehydrogenase E2 component (dihydrolipoamide succinyltransferase): odhB.

Modules complete in this genome:
Glycine cleavage system (M00621)
Pyruvate oxidation, pyruvate => acetyl-CoA (M00307)
Lipoic acid biosynthesis, plants and bacteria, octanoyl-ACP => dihydrolipoyl-E2/H (M00881)
